Isoleucine, leucine, valine biosynthesis in Limihaloglobus sulfuriphilus SM-Chi-D1

Genome GCF_001999965.1 (Planctomycetota); 9 of 11 orthologous groups present.

- IlvB, Acetolactate synthase large subunit (COG0028; EC 2.2.1.6): SMSP2_RS04840 (WP_146682876.1, 574 aa)
- IlvH, Acetolactate synthase small subunit (COG0440; EC 2.2.1.6): SMSP2_RS04845 (WP_146682877.1, 160 aa)
- IlvC, Ketol-acid reductoisomerase (COG0059; EC 1.1.1.86): SMSP2_RS04850 (WP_146682878.1, 333 aa)
- IlvD, Dihydroxyacid dehydratase (COG0129; EC 4.2.1.9): SMSP2_RS04925 (WP_146682892.1, 554 aa)
- LeuA, Isopropylmalate synthase (COG0119; EC 2.3.3.13): SMSP2_RS05060 (WP_146682916.1, 512 aa), SMSP2_RS05905 (WP_146683069.1, 523 aa)
- LeuC, 3-isopropylmalate dehydratase large subunit (COG0065; EC 4.2.1.33): SMSP2_RS05055 (WP_146682915.1, 422 aa)
- LeuD, 3-isopropylmalate dehydratase small subunit (COG0066; EC 4.2.1.33): SMSP2_RS04920 (WP_146682891.1, 159 aa)
- IlvE, Branched-chain amino acid aminotransferase (COG0115; EC 2.6.1.42): SMSP2_RS06070 (WP_146683102.1, 583 aa), SMSP2_RS06115 (WP_146683111.1, 285 aa), SMSP2_RS09030 (WP_146683633.1, 286 aa), SMSP2_RS11455 (WP_146684186.1, 283 aa)
- AspB, Alanine aminotransferase (COG0436; EC 2.6.1.2): SMSP2_RS03065 (WP_146682554.1, 434 aa), SMSP2_RS05665 (WP_146683025.1, 395 aa), SMSP2_RS06125 (WP_146683113.1, 408 aa), SMSP2_RS12940 (WP_146684459.1, 370 aa)
Not found in this genome: IlvA (COG1171), TyrB (COG1448)
